Organism: Paenibacillus popilliae ATCC 14706. Proteins placed by automatic annotation (unreviewed entries).

Sub-pathway: L-histidine from 5-phospho-alpha-D-ribose 1-diphosphate
Step 7 of 9: histidinol-phosphate transaminase (EC 2.6.1.9). Genes: hisC (PPOP_2677, M9LJD1), hisC (PPOP_1200, M9M3N5)
  L-histidinol phosphate + 2-oxoglutarate = 3-(imidazol-4-yl)-2-oxopropyl phosphate + L-glutamate [RHEA:23744]
Step 8 of 9: histidinol-phosphatase (EC 3.1.3.15). Genes: PPOP_0020 (M9M0X7)
  L-histidinol phosphate + H2O = L-histidinol + phosphate [RHEA:14465]

Pathway: L-histidine biosynthesis (amino-acid biosynthesis) in Paenibacillus popilliae ATCC 14706.
